Organism: Streptomyces alboniger. Proteins placed by automatic annotation (unreviewed entries).

Member: glucose-1-phosphate adenylyltransferase (EC 2.7.7.27). Genes: glgC (CP975_31755, A0A5J6HMI0)
  alpha-D-glucose 1-phosphate + ATP + H(+) = ADP-alpha-D-glucose + diphosphate [RHEA:12120]
Member: maltokinase (EC 2.7.1.175). Genes: CP975_03535 (A0A5J6HHP0), CP975_24935 (A0A5J6HJ36)
  D-maltose + ATP = alpha-maltose 1-phosphate + ADP + H(+) [RHEA:31915]
Other members. Genes: glgB (CP975_03530, A0A5J6H9D2), glgB (CP975_24930, A0A5J6HVQ6)

Pathway: glycogen biosynthesis (glycan biosynthesis) in Streptomyces alboniger.
